Organism: Mitsuokella multacida DSM 20544. Proteins placed by automatic annotation (unreviewed entries).

Sub-pathway: S-adenosylmethioninamine from S-adenosyl-L-methionine
Step 1 of 1: adenosylmethionine decarboxylase (EC 4.1.1.50). Genes: speD (MITSMUL_03785, C9KKT5)
  S-adenosyl-L-methionine + H(+) = S-adenosyl 3-(methylsulfanyl)propylamine + CO2 [RHEA:15981]

Pathway: S-adenosylmethioninamine biosynthesis (amine and polyamine biosynthesis) in Mitsuokella multacida DSM 20544.
